Organism: Carpinus fangiana
Source: MapMan bin assignment (PLAZA 5.0)

Genes assigned to this bin (1):
- Cfa017112

MapMan bin: RNA processing > RNA 3'-end processing > snRNA maturation > DSP snRNA processing complex > component DSP3/SIEL
Identifier: 16.3.2.1.3
Parent bin: RNA processing > RNA 3'-end processing > snRNA maturation > DSP snRNA processing complex
